# Chromatin organisation > post-translational histone modification > histone lysine methylation > class-I histone methyltransferase activities > PRC2 histone methylation complex > VRN/FIS/EMF core subcomplexes > catalytic component CLF/SWN/MEA

Organism: Gossypium hirsutum
Source: MapMan bin assignment (PLAZA 5.0)

Genes assigned to this bin (6):
- Gohir.A10G091400
- Gohir.D10G096800
- Gohir.D12G128300
- Gohir.D11G200800
- Gohir.A12G124400
- Gohir.A11G194300

Identifier: 12.3.3.2.1.1.4
Parent bin: Chromatin organisation > post-translational histone modification > histone lysine methylation > class-I histone methyltransferase activities > PRC2 histone methylation complex > VRN/FIS/EMF core subcomplexes
